Pathway: Pantothenate and CoA biosynthesis - Flavobacterium johnsoniae UW101
KEGG pathway fjo00770
Organism: Flavobacterium johnsoniae UW101 (Prokaryotes > Bacteria > Bacteroidota > Flavobacterium)
Projected from a reference pathway through KEGG orthologs, so not all of it need apply to this organism.
Class: Metabolism > Metabolism of cofactors and vitamins

[Coenzyme A biosynthesis, pantothenate => CoA (module M00120, complete in this genome)]
1) Pantothenate => D-4'-Phosphopantothenate. ATP + Pantothenate <=> ADP + D-4'-Phosphopantothenate (R03018, EC 2.7.1.33). Catalysed by type III pantothenate kinase: Fjoh_1411.
2) D-4'-Phosphopantothenate => (R)-4'-Phosphopantothenoyl-L-cysteine. CTP + D-4'-Phosphopantothenate + L-Cysteine <=> CMP + Diphosphate + (R)-4'-Phosphopantothenoyl-L-cysteine (R04231, EC 6.3.2.5). Catalysed by phosphopantothenoylcysteine decarboxylase / phosphopantothenate---cysteine ligase: Fjoh_3467.
3) (R)-4'-Phosphopantothenoyl-L-cysteine => Pantetheine 4'-phosphate. (R)-4'-Phosphopantothenoyl-L-cysteine <=> Pantetheine 4'-phosphate + CO2 (R03269, EC 4.1.1.36). Catalysed by phosphopantothenoylcysteine decarboxylase / phosphopantothenate---cysteine ligase: Fjoh_3467.
4) Pantetheine 4'-phosphate <=> Dephospho-CoA. ATP + Pantetheine 4'-phosphate <=> Diphosphate + Dephospho-CoA (R03035, EC 2.7.7.3). Catalysed by pantetheine-phosphate adenylyltransferase: Fjoh_2616.
5) Dephospho-CoA => CoA. ATP + Dephospho-CoA <=> ADP + CoA (R00130, EC 2.7.1.24). Catalysed by dephospho-CoA kinase: Fjoh_3462.

[Pantothenate biosynthesis, valine/L-aspartate => pantothenate (module M00119, partly present)]
1) L-Valine <=> 3-Methyl-2-oxobutanoic acid. L-Valine + 2-Oxoglutarate <=> 3-Methyl-2-oxobutanoic acid + L-Glutamate (R01214, EC 2.6.1.42). Catalysed by branched-chain amino acid aminotransferase: Fjoh_0141, Fjoh_4770.
2) 3-Methyl-2-oxobutanoic acid => 2-Dehydropantoate. 5,10-Methylenetetrahydrofolate + 3-Methyl-2-oxobutanoic acid + H2O <=> Tetrahydrofolate + 2-Dehydropantoate (R01226, EC 2.1.2.11). Catalysed by 3-methyl-2-oxobutanoate hydroxymethyltransferase: Fjoh_4711.
3) 2-Dehydropantoate <=> (R)-Pantoate. Reaction R02472. No gene is listed for this step.
4) New starting compound: L-Aspartate => beta-Alanine. L-Aspartate <=> beta-Alanine + CO2 (R00489, EC 4.1.1.11). Catalysed by aspartate 1-decarboxylase: Fjoh_0826.
5) (R)-Pantoate + beta-Alanine => Pantothenate. ATP + (R)-Pantoate + beta-Alanine <=> AMP + Diphosphate + Pantothenate (R02473, EC 6.3.2.1). Catalysed by pantoate--beta-alanine ligase: Fjoh_0825.

[Further reactions]
- 3-Aminopropanal => beta-Alanine. 3-Aminopropanal + NAD+ + H2O <=> beta-Alanine + NADH + H+ (R00904, EC 1.2.1.3). Catalysed by aldehyde dehydrogenase (NAD+): Fjoh_4713.
- CoA + Apo-[acyl-carrier protein] => Acyl-carrier protein + Adenosine 3',5'-bisphosphate. CoA + Apo-[acyl-carrier protein] <=> Adenosine 3',5'-bisphosphate + Acyl-carrier protein (R01625, EC 2.7.8.-). Catalysed by 4'-phosphopantetheinyl transferase: Fjoh_2086.
- Acyl-carrier protein => Pantetheine 4'-phosphate + Apo-[acyl-carrier protein]. Acyl-carrier protein + H2O <=> Pantetheine 4'-phosphate + Apo-[acyl-carrier protein] (R01623, EC 3.1.4.14). Catalysed by acyl carrier protein phosphodiesterase: Fjoh_4505.
- Pyruvate => (S)-2-Acetolactate. (S)-2-Acetolactate + CO2 <=> 2 Pyruvate (R00226, EC 2.2.1.6). Catalysed by acetolactate synthase I/II/III large subunit: Fjoh_2862; acetolactate synthase I/III small subunit: Fjoh_2861, Fjoh_3845.
- (S)-2-Acetolactate => (R)-2,3-Dihydroxy-3-methylbutanoate. (R)-2,3-Dihydroxy-3-methylbutanoate + NADP+ <=> (S)-2-Acetolactate + NADPH + H+ (R04439, EC 1.1.1.86). Catalysed by ketol-acid reductoisomerase: Fjoh_2860.
- (R)-2,3-Dihydroxy-3-methylbutanoate => 3-Methyl-2-oxobutanoic acid. (R)-2,3-Dihydroxy-3-methylbutanoate <=> 3-Methyl-2-oxobutanoic acid + H2O (R04441, EC 4.2.1.9). Catalysed by dihydroxy-acid dehydratase: Fjoh_2863, Fjoh_3218.
- Pantetheine => Pantetheine 4'-phosphate. ATP + Pantetheine <=> ADP + Pantetheine 4'-phosphate (R02971, EC 2.7.1.33). Catalysed by type III pantothenate kinase: Fjoh_1411.
- N-((R)-Pantothenoyl)-L-cysteine => (R)-4'-Phosphopantothenoyl-L-cysteine. ATP + N-((R)-Pantothenoyl)-L-cysteine <=> ADP + (R)-4'-Phosphopantothenoyl-L-cysteine (R04391, EC 2.7.1.33). Catalysed by type III pantothenate kinase: Fjoh_1411.

[Modules complete in this genome]
- Valine/isoleucine biosynthesis, pyruvate => valine / 2-oxobutanoate => isoleucine (M00019)
- Coenzyme A biosynthesis, pantothenate => CoA (M00120)
